Pathway: Steroid biosynthesis - Leptolyngbya boryana
KEGG pathway lbo00100
Organism: Leptolyngbya boryana (Prokaryotes > Bacteria > Cyanobacteriota > Leptolyngbya)
Derived from the reference map by orthology, which does not show that the pathway is active here.
Class: Metabolism > Lipid metabolism

Reactions
  trans,trans-Farnesyl diphosphate => Presqualene diphosphate. 2 trans,trans-Farnesyl diphosphate <=> Diphosphate + Presqualene diphosphate (R00702, EC 2.5.1.21). Catalysed by farnesyl-diphosphate farnesyltransferase: LBWT_25830.
  Presqualene diphosphate => Squalene. Presqualene diphosphate + NADPH + H+ <=> Diphosphate + Squalene + NADP+ (R02872, EC 2.5.1.21). Catalysed by farnesyl-diphosphate farnesyltransferase: LBWT_25830.
